Galactose metabolism in uncultured Gardnerella sp.
Subsystem of 293424.3 (emmamglass/bacterialvaginosis_interactions), a genome-scale metabolic model of uncultured Gardnerella sp.. It holds 4 reactions and 6 genes.
The model file names no subsystems; reactions are grouped by the subsystem or pathway that their identifiers have in BiGG, VMH, KEGG or MetaCyc, so a group may be only a fragment of its pathway.
The model names genes by KEGG entries, such as gwc:GWCH70_0704. These are probably homologs, not this organism's own genes.

1. Sucrose Alpha-Glucohydrolase, EC 3.2.1.10, 3.2.1.20, 3.2.1.26
   Sucrose + H2O ⇌ D-Fructose + ALPHA-D-GLUCOSE  (cytosol)
   Genes: gwc:GWCH70_0704 or gva:HMPREF0424_1332

2. Lactose galactohydrolase, EC 3.2.1.108
   beta-Lactose + H2O ⇌ beta D-Galactose + ALPHA-D-GLUCOSE  (cytosol)
   Genes: bbf:BBB_0459

3. 4-epimerase, EC 5.1.3.2
   UDP-glucose ⇌ UDP-galactose  (cytosol)
   Genes: gva:HMPREF0424_1119

4. UDP-D-galactopyranose furanomutase, EC 5.4.99.9
   UDP-galactose ⇌ UDP-D-galacto-1,4-furanose  (cytosol)
   Genes: gva:HMPREF0424_1179 or lacy:A4V08_23345